Methane metabolism in Epilithonimonas vandammei
Subsystem of 2487071.3 (emmamglass/ProbioticsAndWomensHealth), a genome-scale metabolic model of Epilithonimonas vandammei. It holds 6 reactions and 10 genes.
The model file names no subsystems; reactions are grouped by the subsystem or pathway that their identifiers have in BiGG, VMH, KEGG or MetaCyc, so a group may be only a fragment of its pathway.
Gene identifiers with a prefix, such as egm:AYC65_17735, appear to be sequence matches in KEGG and can belong to other species.

- Glyceraldehyde3-phosphate + Glycerone-phosphate <-> D-fructose-1,6-bisphosphate in the cytosol. Fructose-Bisphosphate Aldolase, Putative (EC 4.1.2.13), encoded by egm:AYC65_17735 or eao:BD94_3960.
- ATP + D-fructose-6-phosphate <-> ADP + H+ + D-fructose-1,6-bisphosphate in the cytosol. Phosphofructokinase (EC 2.7.1.11), encoded by cgn:OK18_03830.
- H2O + D-fructose-1,6-bisphosphate <-> Phosphate + D-fructose-6-phosphate in the cytosol. Fructose-1,6-Bisphosphatase, Putative / D-Fructose-1,6-Bisphosphate 1-Phosphohydrolase, Putative / Fbpase, Putative (EC 3.1.3.11), encoded by cnr:EB819_07940.
- NADP + Formate -> NADPH + CO2 in the cytosol. Formate dehydrogenase (NADP+) (EC 1.17.1.10, 1.2.1.43), encoded by glo:Glov_0661.
- CoM-S-S-CoB + Dihydromethanophenazine <-> HTP + Methanophenazine + CoM in the cytosol. Coenzyme B:coenzyme M:methanophenazine oxidoreductase (EC 1.8.98.1), encoded by mthr:MSTHT_2243 or dti:Desti_5348 or chrs:EAG08_12580.
- H4MPT + L-Serine <-> 5,10-Methylenetetrahydromethanopterin + H2O + Glycine in the cytosol. 5,10-methylenetetrahydromethanopterin:glycine hydroxymethyltransferase (EC 2.1.2.-, 2.1.2.1), encoded by csha:EG350_15295 or aji:C0Z10_10315.

Genes: egm:AYC65_17735, eao:BD94_3960, glo:Glov_0661, mthr:MSTHT_2243, dti:Desti_5348, chrs:EAG08_12580, csha:EG350_15295, aji:C0Z10_10315, cgn:OK18_03830, cnr:EB819_07940